# Protein translocation > endoplasmic reticulum

Organism: Brassica oleracea
Source: MapMan bin assignment (PLAZA 5.0)

Protein translocation > endoplasmic reticulum > co-translational insertion system (48):
- BolC1t01461H
- BolC1t01183H
- BolC2t12235H
- BolC3t12827H
- BolC6t38005H
- BolC8t47265H
- BolC3t13747H
- BolC9t59879H
- BolC3t14608H
- BolC4t28562H
- BolC6t38947H
- BolC2t07129H
- BolC5t31536H
- BolC3t17425H
- BolC6t39181H
- BolC5t33043H
- BolC7t46263H
- BolC5t32295H
- BolC6t40444H
- BolC3t15260H
- BolC7t40789H
- BolC3t18839H
- BolC9t58187H
- BolC6t38049H
- BolC4t27830H
- BolC4t28645H
- BolC6t35487H
- BolC3t18767H
- BolC2t08221H
- BolC2t08468H
- BolC8t49992H
- BolC4t23061H
- BolC8t50030H
- BolC1t01949H
- BolC5t31880H
- BolC6t35384H
- BolC8t47359H
- BolC4t22094H
- BolC2t12483H
- BolC1t00819H
- BolC3t15681H
- BolC5t30081H
- BolC9t58332H
- BolC3t13681H
- BolC3t15327H
- BolC1t04284H
- BolC4t22230H
- BolC7t45877H

Protein translocation > endoplasmic reticulum > GET post-translational insertion system (6):
- BolC3t18594H
- BolC7t45311H
- BolC8t48369H
- BolC8t52905H
- BolC9t53837H
- BolSC33t60638H

Identifier: 23.3
Parent bin: Protein translocation
Child terms with annotated genes: Protein translocation > endoplasmic reticulum > co-translational insertion system (48); Protein translocation > endoplasmic reticulum > GET post-translational insertion system (6)
